Protein modification > glycosylation > N-linked glycosylation > oligosaccharyl transferase (OST) complex
Saccharum spontaneum, MapMan bin assignment (PLAZA 5.0)

Identifier: 18.1.1.5
Parent bin: Protein modification > glycosylation > N-linked glycosylation
Child terms with annotated genes: Protein modification > glycosylation > N-linked glycosylation > oligosaccharyl transferase (OST) complex > component OST1 (4); Protein modification > glycosylation > N-linked glycosylation > oligosaccharyl transferase (OST) complex > component OST2 (2); Protein modification > glycosylation > N-linked glycosylation > oligosaccharyl transferase (OST) complex > component OST3/6 (2); Protein modification > glycosylation > N-linked glycosylation > oligosaccharyl transferase (OST) complex > component OST4 (2); Protein modification > glycosylation > N-linked glycosylation > oligosaccharyl transferase (OST) complex > component DGL1 (3); Protein modification > glycosylation > N-linked glycosylation > oligosaccharyl transferase (OST) complex > component HAP6 (3); Protein modification > glycosylation > N-linked glycosylation > oligosaccharyl transferase (OST) complex > component STT3 (6)

Protein modification > glycosylation > N-linked glycosylation > oligosaccharyl transferase (OST) complex > component OST1 (4):
Sspon.01G0001750-1A Sspon.01G0001750-2B Sspon.01G0001750-3D Sspon.06G0013050-2C

Protein modification > glycosylation > N-linked glycosylation > oligosaccharyl transferase (OST) complex > component OST2 (2):
- Sspon.08G0009460-1A
- Sspon.08G0009460-2B

Protein modification > glycosylation > N-linked glycosylation > oligosaccharyl transferase (OST) complex > component OST3/6 (2):
- Sspon.01G0022020-1A
- Sspon.01G0022020-2B

Protein modification > glycosylation > N-linked glycosylation > oligosaccharyl transferase (OST) complex > component OST4 (2):
Sspon.02G0046280-1P, Sspon.02G0046280-1C

Protein modification > glycosylation > N-linked glycosylation > oligosaccharyl transferase (OST) complex > component DGL1 (3):
Sspon.02G0018050-2C Sspon.02G0018050-1A Sspon.02G0018050-3D

Protein modification > glycosylation > N-linked glycosylation > oligosaccharyl transferase (OST) complex > component HAP6 (3):
Sspon.03G0000580-1A Sspon.03G0000580-2C Sspon.06G0022730-1B

Protein modification > glycosylation > N-linked glycosylation > oligosaccharyl transferase (OST) complex > component STT3 (6):
Sspon.07G0022540-2D, Sspon.05G0000960-1P, Sspon.07G0022540-1B, Sspon.05G0000960-3D, Sspon.05G0000960-2B, Sspon.05G0000960-1A
